One subsystem of Gut microbiome atlas model msp_1677, a genome-scale metabolic model of unclassified Clostridium (metagenomic species pangenome msp_1677): 14 reactions.
The model file names no subsystems; reactions are grouped by the subsystem or pathway that their identifiers have in BiGG, VMH, KEGG or MetaCyc, so a group may be only a fragment of its pathway.

- NADH + H+ + Glycerone -> NAD + Glycerol in the cytosol. Glycerol:NAD+ oxidoreductase (EC 1.1.1.6), no gene assigned.
- ATP + Glycerol -> ADP + Glycerol-3-phosphate in the cytosol. ATP:glycerol 3-phosphotransferase (EC 2.7.1.30), no gene assigned.
- Glycerol-3-phosphate + Acyl-CoA -> CoA + 1-Acyl-sn-glycerol 3-phosphate in the cytosol. acyl-CoA:sn-glycerol-3-phosphate 1-O-acyltransferase (EC 2.3.1.15), no gene assigned.
- 1-Acyl-sn-glycerol 3-phosphate + Acyl-CoA -> CoA + 1,2-diacyl-sn-glycerol 3-phosphate in the cytosol. 1-acylglycerol-3-phosphate O-acyltransferase (EC 2.3.1.51), no gene assigned.
- NADH + H+ + D-Glyceraldehyde -> NAD + Glycerol in the cytosol. Glycerol:NAD+ oxidoreductase (EC 1.1.1.1, 1.1.1.2, 1.1.1.21, 1.1.1.72), no gene assigned.
- NADPH + H+ + D-Glyceraldehyde -> NADP + Glycerol in the cytosol. Glycerol:NADP+ oxidoreductase (EC 1.1.1.1, 1.1.1.2, 1.1.1.21, 1.1.1.72), no gene assigned.
- H2O + NAD + D-Glyceraldehyde -> NADH + 2 H+ + Glycerate in the cytosol. D-Glyceraldehyde:NAD+ oxidoreductase (EC 1.2.1.3), no gene assigned.
- H2O + DGDG -> Galactose + MGDG in the cytosol. Digalactosyl-diacylglycerol galactohydrolase (EC 3.2.1.22), no gene assigned.
- H2O + Glyceride -> Carboxylic acid + H+ + Glycerol in the cytosol. Glycerol-ester acylhydrolase (EC 3.1.1.23, 3.1.1.79), no gene assigned.
- ATP + 1,2-Diacyl-sn-glycerol -> ADP + 1,2-diacyl-sn-glycerol 3-phosphate in the cytosol. ATP:1,2-diacylglycerol 3-phosphotransferase (EC 2.7.1.107), no gene assigned.
- H2O + 1,2-Diacyl-sn-glycerol -> Carboxylic acid + H+ + Glyceride in the cytosol. 1,2-Diacyl-sn-glycerol acylhydrolase (EC 3.1.1.3, 3.1.1.79), no gene assigned.
- UDP-glucose + 1,2-Diacyl-sn-glycerol <-> UDP + Glcbeta1->3acyl2Gro in the cytosol. UDPglucose:1,2-diacylglycerol 3-D-glucosyltransferase (EC 2.4.1.157), no gene assigned.
- UDP-glucose + Glcbeta1->3acyl2Gro <-> UDP + Diglucosyl-diacylglycerol in the cytosol. Diglucosyl diacylglycerol synthase (EC 2.4.1.-), no gene assigned.
- Phosphatidylglycerol + Diglucosyl-diacylglycerol <-> 1,2-Diacyl-sn-glycerol + Glycerophosphoglycoglycerolipid in the cytosol. Phosphatidylglycerol:membrane-derived-oligosaccharide-D-glucose (EC 2.7.8.20), no gene assigned.

Subsystem: Glycerolipid metabolism